MapMan bin: Protein biosynthesis > ribosome biogenesis > small ribosomal subunit (SSU) > SSU proteome > component RPS29
Species: Davidia involucrata
Database: MapMan bin assignment (PLAZA 5.0)
Identifier: 17.1.3.1.31
Parent bin: Protein biosynthesis > ribosome biogenesis > small ribosomal subunit (SSU) > SSU proteome

Genes assigned to this bin (1):
- Dinv25547
